RNA polymerase - Limnobacter profundi
KEGG pathway limn03020
Organism: Limnobacter profundi (Prokaryotes > Bacteria > Betaproteobacteria > Limnobacter)
Genes are placed on KEGG's reference pathway by orthology. The organism may not use every step.
Class: Genetic Information Processing > Transcription

Genes
* rpoB (HKT17_01765): DNA-directed RNA polymerase subunit beta [K03043; EC 2.7.7.6]
* rpoC (HKT17_01770): DNA-directed RNA polymerase subunit beta' [K03046; EC 2.7.7.6]
* rpoA (HKT17_01930): DNA-directed RNA polymerase subunit alpha [K03040; EC 2.7.7.6]
* HKT17_05035: DNA-directed RNA polymerase subunit omega [K03060; EC 2.7.7.6]
